Cell division > cytokinesis > cell-plate formation > SNARE cell-plate vesicle fusion complex > Qc-SNARE component SYP71
Physcomitrium patens, MapMan bin assignment (MapMan store resource 542)

Identifier: 13.4.2.3.3
Parent bin: Cell division > cytokinesis > cell-plate formation > SNARE cell-plate vesicle fusion complex

Genes assigned to this bin (2):
- pp3c17_14710v3.1
- pp3c6_23290v3.1
